Heme O biosynthesis in Pseudofrankia asymbiotica

Class: Porphyrin-containing compound metabolism. Proteins placed by automatic annotation (unreviewed entries).

Sub-pathway: heme O from protoheme
Step 1 of 1: heme o synthase (EC 2.5.1.141). Genes: ctaB (BL253_07495, A0A1V2IFU4)
  heme b + (2E,6E)-farnesyl diphosphate + H2O = Fe(II)-heme o + diphosphate [RHEA:28070]
